Pathway: Inositol phosphate metabolism - Hymenobacter yonginensis
KEGG pathway hyk00562
Organism: Hymenobacter yonginensis (Prokaryotes > Bacteria > Bacteroidota > Hymenobacter)
Projected from a reference pathway through KEGG orthologs, so not all of it need apply to this organism.
Class: Metabolism > Carbohydrate metabolism

## Reactions
- 1D-myo-Inositol 3-phosphate => myo-Inositol. 1D-myo-Inositol 3-phosphate + H2O <=> myo-Inositol + Orthophosphate (R01187, EC 3.1.3.25). Catalysed by myo-inositol-1(or 4)-monophosphatase: O9Z63_16940.
- Inositol 1-phosphate => myo-Inositol. Inositol 1-phosphate + H2O <=> myo-Inositol + Orthophosphate (R01185, EC 3.1.3.25). Catalysed by myo-inositol-1(or 4)-monophosphatase: O9Z63_16940.
- Glycerone phosphate => D-Glyceraldehyde 3-phosphate. D-Glyceraldehyde 3-phosphate <=> Glycerone phosphate (R01015, EC 5.3.1.1). Catalysed by triosephosphate isomerase (TIM): tpiA (O9Z63_14780).
- myo-Inositol 4-phosphate => myo-Inositol. myo-Inositol 4-phosphate + H2O <=> myo-Inositol + Orthophosphate (R01186, EC 3.1.3.25). Catalysed by myo-inositol-1(or 4)-monophosphatase: O9Z63_16940.
